Organism: Desulfosporosinus youngiae DSM 17734. Proteins placed by automatic annotation (unreviewed entries).

Sub-pathway: AMP from IMP
Step 1 of 2: adenylosuccinate synthase (EC 6.3.4.4). Genes: purA (DesyoDRAFT_5420, H5Y0T3)
  IMP + L-aspartate + GTP = N(6)-(1,2-dicarboxyethyl)-AMP + GDP + phosphate + 2 H(+) [RHEA:15753]
Step 2 of 2: adenylosuccinate lyase (EC 4.3.2.2). Genes: DesyoDRAFT_5421 (H5Y0T4), DesyoDRAFT_0624 (H5Y1Q1)
  (2S)-2-[5-amino-1-(5-phospho-beta-D-ribosyl)imidazole-4-carboxamido]succinate = 5-amino-1-(5-phospho-beta-D-ribosyl)imidazole-4-carboxamide + fumarate [RHEA:23920]
  N(6)-(1,2-dicarboxyethyl)-AMP = fumarate + AMP [RHEA:16853]

Pathway: AMP biosynthesis via de novo pathway (purine metabolism) in Desulfosporosinus youngiae DSM 17734.
